KBase model GCF_001660045.1: Peptidoglycan biosynthesis
Organism: Streptomyces parvulus
7 reactions and 7 genes.
The model file names no subsystems; reactions are grouped by the subsystem or pathway that their identifiers have in BiGG, VMH, KEGG or MetaCyc, so a group may be only a fragment of its pathway.

reaction | equation | compartment | EC | gene rule | PMID
rxn03901_c0: Undecaprenyl-diphosphate phosphohydrolase | H2O + Bactoprenyl diphosphate → Phosphate + 2 H+ + Undecaprenylphosphate | cytosol | 3.6.1.27 | Spa2297_RS04875 and Spa2297_RS03130 | -
rxn03903_c0: UDPMurAc(oyl-L-Ala-D-gamma-Glu-L-Lys-D-Ala-D-Ala):undecaprenyl-phosphate phospho-N-acetylmuramoyl-pentapeptide-transferase | Undecaprenylphosphate + UDPMurAc(oyl-L-Ala-D-gamma-Glu-L-Lys-D-Ala-D-Ala) ⇌ UMP + MurAc(oyl-L-Ala-D-gamma-Glu-L-Lys-D-Ala-D-Ala)-diphospho- undecaprenol | cytosol | 2.7.8.13 | mraY | -
rxn03904_c0: UDP-N-acetylmuramoyl-L-alanyl-gamma-D-glutamyl-meso-2,6-diaminopimeloyl-D-alanyl-D-alanine:undecaprenyl-phosphate phospho-N-acetylmuramoyl-pentapeptide-transferase | Undecaprenylphosphate + UDP-N-acetylmuramoyl-L-alanyl-D-glutamyl-6-carboxy-L-lysyl-D-alanyl- D-alanine ⇌ UMP + Undecaprenyl-diphospho-N-acetylmuramoyl-L-alanyl-D-glutamyl-meso-2-6-diaminopimeloyl-D-alanyl-D-alanine | cytosol | 2.7.8.13 | mraY | -
rxn03408_c0: UDP-N-acetyl-D-glucosamine:undecaprenyl-diphospho-N-acetylmuramoyl-L-alanyl-gamma-D-glutamyl-meso-2,6-diaminopimeloyl-D-alanyl-D-alanine 4-beta-N-acetylglucosaminlytransferase | UDP-N-acetylglucosamine + Undecaprenyl-diphospho-N-acetylmuramoyl-L-alanyl-D-glutamyl-meso-2-6-diaminopimeloyl-D-alanyl-D-alanine ⇌ UDP + Undecaprenyl-diphospho-N-acetylmuramoyl--N-acetylglucosamine-L-ala-D-glu-meso-2-6-diaminopimeloyl-D-ala-D-ala | cytosol | 2.4.1.227 | Spa2297_RS28440 and murG | -
rxn03409_c0: Undecaprenyl-diphospho-N-acetylmuramoyl-(N-acetylglucosamine)- | ATP + NH3 + Undecaprenyl-diphospho-N-acetylmuramoyl--N-acetylglucosamine-L-ala-D-glu-meso-2-6-diaminopimeloyl-D-ala-D-ala → ADP + Phosphate + H+ + Undecaprenyl-diphospho-N-acetylmuramoyl-(N-acetylglucosamine)-L-alanyl-D-glutaminyl-meso-2,6-diaminopimeloyl-D-alanyl-D-alanine | cytosol | 6.3.1.2 | glnA and Spa2297_RS09365 | -
rxn03933_c0: UDP-N-acetyl-D-glucosamine:N-acetyl-alpha-D-muramyl(oyl-L-Ala-gamma-D-Glu-L-Lys-D-Ala-D-Ala)-diphosphoundecaprenol 4-beta-N-acetylglucosaminlytransferase | UDP-N-acetylglucosamine + MurAc(oyl-L-Ala-D-gamma-Glu-L-Lys-D-Ala-D-Ala)-diphospho- undecaprenol ⇌ UDP + Undecaprenyl-diphospho-N-acetylmuramoyl-(N-acetylglucosamine)-L-alanyl-gamma-D-glutamyl-L-lysyl-D-alanyl-D-alanine | cytosol | 2.4.1.227 | Spa2297_RS28440 and murG | -
rxn03407_c0: Undecaprenyl-diphospho-N-acetylmuramoyl-(N-acetylglucosamine)-L-alanyl-gamma-D-glutamyl-L-lysyl-D-alanyl-D-alanine:ammonia ligase (ADP-forming) | ATP + NH3 + Undecaprenyl-diphospho-N-acetylmuramoyl-(N-acetylglucosamine)-L-alanyl-gamma-D-glutamyl-L-lysyl-D-alanyl-D-alanine → ADP + Phosphate + H+ + Undecaprenyl-diphospho-N-acetylmuramoyl-(N-acetylglucosamine)-L-alanyl-D-isoglutaminyl-L-lysyl-D-alanyl-D-alanine | cytosol | 6.3.5.- | glnA and Spa2297_RS09365 | -

Genes: Spa2297_RS28440, murG, mraY, glnA, Spa2297_RS09365, Spa2297_RS04875, Spa2297_RS03130